One subsystem of KBase model GCF_000739065.1, a genome-scale metabolic model of Methanocaldococcus bathoardescens: 11 reactions and 6 genes.
The model file names no subsystems; reactions are grouped by the subsystem or pathway that their identifiers have in BiGG, VMH, KEGG or MetaCyc, so a group may be only a fragment of its pathway.

1. (R)-Pantoate:NADP+ 2-oxidoreductase, EC 1.1.1.169
   NADP + Pantoate <-> NADPH + H+ + 2-Dehydropantoate  (cytosol)
   Genes: ilvC [JH146_RS00645]

2. 2,3-Dihydroxy-3-methylbutanoate:NADP+ oxidoreductase (isomerizing), EC 1.1.1.86
   NADPH + H+ + ALCTT <-> NADP + 2,3-Dihydroxy-isovalerate  (cytosol)
   Genes: ilvC [JH146_RS00645]

3. 2,3-Dihydroxy-3-methylbutanoate hydro-lyase, EC 4.2.1.9
   2,3-Dihydroxy-isovalerate -> H2O + 3-Methyl-2-oxobutanoate  (cytosol)
   Genes: ilvD [JH146_RS02285]

4. Pantothenate amidohydrolase, EC 3.5.1.22
   beta-Alanine + Pantoate -> H2O + PAN  (cytosol)

5. ATP:pantothenate 4'-phosphotransferase, EC 2.7.1.33
   ATP + PAN <-> ADP + H+ + 4-phosphopantothenate  (cytosol)
   Genes: JH146_RS06420

6. (R)-4'-Phosphopantothenate:L-cysteine ligase, EC 6.3.2.5
   CTP + L-Cysteine + 4-phosphopantothenate -> PPi + CMP + 2 H+ + (R)-4'-Phosphopantothenoyl-L-cysteine  (cytosol)
   Genes: coaBC [JH146_RS05065]

7. N-[(R)-4'-Phosphopantothenoyl]-L-cysteine carboxy-lyase, EC 4.1.1.36
   H+ + (R)-4'-Phosphopantothenoyl-L-cysteine -> CO2 + Phosphopantetheine  (cytosol)
   Genes: coaBC [JH146_RS05065]

8. ATP:pantetheine-4'-phosphate adenylyltransferase, EC 2.7.7.3
   ATP + Phosphopantetheine <-> PPi + Dephospho-CoA  (cytosol)
   Genes: JH146_RS04650

9. ATP:dephospho-CoA 3'-phosphotransferase, EC 2.7.1.24
   ATP + Dephospho-CoA -> ADP + CoA + H+  (cytosol)
   Genes: JH146_RS01200

10. [Acyl-carrier-protein] 4'-pantetheine-phosphohydrolase, EC 3.1.4.14
   2 H+ + Phosphopantetheine + apo-ACP -> H2O + ACP  (cytosol)

11. (R)-4'-Phosphopantothenate:L-cysteine ligase, EC 6.3.2.5, 6.3.2.51
   ATP + L-Cysteine + 4-phosphopantothenate -> PPi + AMP + 2 H+ + (R)-4'-Phosphopantothenoyl-L-cysteine  (cytosol)
   Genes: coaBC [JH146_RS05065]

Genes: coaBC, ilvD, JH146_RS01200, JH146_RS04650, JH146_RS06420, ilvC

Subsystem: Pantothenate and CoA biosynthesis